Ac/N-end rule pathway in Chlorella ohadii
Subsystem of Chlorella Ohadii GEM (fayazsoleymani/c_ohadii_GEM), a genome-scale metabolic model of Chlorella ohadii. It holds 19 reactions and 7 genes.

- acetyl-CoA + L-methionyl-L-phenylalanyl-Protein → CoA + N-Ac-L-methionyl-L-phenylalanyl-Protein + H+ in the cytoplasm. N-terminal L-methionine Nalpha-acetyltransferase;N-terminal methionine Nalpha-acetyltransferase (EC 2.3.1.258, 2.3.1.256), encoded by KAI7838932.1.
- L-methionyl-L-threonyl-Protein + H2O → Protein-N-terminal-L-threonine + L-methionine in the cytoplasm. methionine aminopeptidase (EC 3.4.11.18), encoded by KAI7839261.1.
- acetyl-CoA + Protein-N-terminal-L-threonine → CoA + Protein-N-terminal-N-Ac-L-threonine + H+ in the cytoplasm. N-terminal threonine Nalpha-acetyltransferase (EC 2.3.1.255), encoded by KAI7839388.1 and KAI7844818.1.
- acetyl-CoA + L-methionyl-L-glutamyl-Protein → CoA + N-Ac-L-methionyl-L-glutamyl-Protein + H+ in the cytoplasm. N-terminal methionine Nalpha-acetyltransferase (EC 2.3.1.254), encoded by KAI7837691.1.
- acetyl-CoA + L-methionyl-L-tyrosinyl-Protein → CoA + N-Ac-L-methionyl-L-tyrosinyl-Protein + H+ in the cytoplasm. N-terminal L-methionine Nalpha-acetyltransferase (EC 2.3.1.258, 2.3.1.256), encoded by KAI7838932.1.
- L-methionyl-L-cysteinyl-Protein + H2O → N-terminal-L-cysteine + L-methionine in the cytoplasm. methionine aminopeptidase (EC 3.4.11.18), encoded by KAI7837907.1 or KAI7839261.1 or KAI7844286.1.
- acetyl-CoA + N-terminal-L-cysteine → CoA + N-terminal-N-Ac-L-cysteine + H+ in the cytoplasm. N-terminal cysteine Nalpha-acetyltransferase (EC 2.3.1.255), encoded by KAI7839388.1 and KAI7844818.1.
- acetyl-CoA + L-methionyl-L-asparaginyl-Protein → CoA + N-Ac-L-methionyl-L-asparaginyl-Protein + H+ in the cytoplasm. N-terminal methionine Nalpha-acetyltransferase (EC 2.3.1.254), encoded by KAI7837691.1.
- L-methionyl-L-seryl-Protein + H2O → N-terminal-L-Serine + L-methionine in the cytoplasm. methionine aminopeptidase (EC 3.4.11.18), encoded by KAI7837907.1 or KAI7839261.1 or KAI7844286.1.
- acetyl-CoA + N-terminal-L-Serine → CoA + N-terminal-N-Ac-L-Serine + H+ in the cytoplasm. N-terminal serine Nalpha-acetyltransferase (EC 2.3.1.255), encoded by KAI7839388.1 and KAI7844818.1.
- acetyl-CoA + L-methionyl-L-aspartyl-Protein → CoA + N-Ac-L-methionyl-L-aspartyl-Protein + H+ in the cytoplasm. N-terminal methionine Nalpha-acetyltransferase (EC 2.3.1.254), encoded by KAI7837691.1.
- L-methionyl-L-alanyl-Protein + H2O → N-terminal-L-alanine + L-methionine in the cytoplasm. methionine aminopeptidase (EC 3.4.11.18), encoded by KAI7837907.1 or KAI7839261.1 or KAI7844286.1.
- acetyl-CoA + N-terminal-L-alanine → CoA + N-terminal-N-Ac-L-alanine + H+ in the cytoplasm. N-terminal alanine Nalpha-acetyltransferase (EC 2.3.1.255), encoded by KAI7839388.1 and KAI7844818.1.
- L-methionyl-L-valyl-Protein + H2O → N-terminal-L-valine + L-methionine in the cytoplasm. methionine aminopeptidase (EC 3.4.11.18), encoded by KAI7839261.1.
- acetyl-CoA + N-terminal-L-valine → CoA + N-Ac-N-terminal-L-valine + H+ in the cytoplasm. N-terminal valine Nalpha-acetyltransferase (EC 2.3.1.255), encoded by KAI7839388.1 and KAI7844818.1.
- acetyl-CoA + L-methionyl-L-leucyl-Protein → CoA + N-Ac-L-methionyl-L-leucyl-Protein + H+ in the cytoplasm. N-terminal methionine Nalpha-acetyltransferase;N-terminal L-methionine Nalpha-acetyltransferase (EC 2.3.1.256, 2.3.1.258), encoded by KAI7838932.1.
- L-methionyl-glycyl-Protein + H2O → N-terminal-glycine + L-methionine in the cytoplasm. methionine aminopeptidase (EC 3.4.11.18), encoded by KAI7837907.1 or KAI7839261.1 or KAI7844286.1.
- acetyl-CoA + N-terminal-glycine → CoA + N-terminal-N-Ac-glycine + H+ in the cytoplasm. N-terminal glycine Nalpha-acetyltransferase (EC 2.3.1.255), encoded by KAI7839388.1 and KAI7844818.1.
- acetyl-CoA + L-methionyl-L-glutaminyl-Protein → CoA + N-Ac-L-methionyl-L-glutaminyl-Protein + H+ in the cytoplasm. N-terminal methionine Nalpha-acetyltransferase (EC 2.3.1.254), encoded by KAI7837691.1.